A KEGG organism pathway
Organism: Fimbriimonas ginsengisoli (Prokaryotes > Bacteria > Armatimonadota > Fimbriimonas)
Genes are placed on KEGG's reference pathway by orthology. The organism may not use every step.

Reactions
2-Methylcitrate => (Z)-But-2-ene-1,2,3-tricarboxylate. 2-Methylcitrate <=> (Z)-But-2-ene-1,2,3-tricarboxylate + H2O (R04424, EC 4.2.1.79). Catalysed by 2-methylcitrate dehydratase: OP10G_1760, OP10G_1650.
(2S,3R)-3-Hydroxybutane-1,2,3-tricarboxylate <=> Succinate. (2S,3R)-3-Hydroxybutane-1,2,3-tricarboxylate <=> Pyruvate + Succinate (R00409, EC 4.1.3.30). Catalysed by methylisocitrate lyase: OP10G_3658.
Propanoyl-CoA <=> Propionyladenylate. Propionyladenylate + CoA <=> AMP + Propanoyl-CoA (R00926, EC 6.2.1.1). Catalysed by acetyl-CoA synthetase: OP10G_4581.
Propionyladenylate <=> Propanoate. ATP + Propanoate <=> Diphosphate + Propionyladenylate (R01354, EC 6.2.1.1). Catalysed by acetyl-CoA synthetase: OP10G_4581.
Thiamin diphosphate + 2-Oxobutanoate => 2-(alpha-Hydroxypropyl)thiamine diphosphate. 2-Oxobutanoate + Thiamin diphosphate <=> 2-(alpha-Hydroxypropyl)thiamine diphosphate + CO2 (R10996, EC 1.2.4.4). Catalysed by 2-oxoisovalerate dehydrogenase E1 component: OP10G_0013.
2-(alpha-Hydroxypropyl)thiamine diphosphate + Enzyme N6-(lipoyl)lysine <=> Enzyme N6-(S-propyldihydrolipoyl)lysine + Thiamin diphosphate (R10997, EC 1.2.4.4). Catalysed by 2-oxoisovalerate dehydrogenase E1 component: OP10G_0013.
Enzyme N6-(dihydrolipoyl)lysine => Enzyme N6-(lipoyl)lysine. Enzyme N6-(dihydrolipoyl)lysine + NAD+ <=> Enzyme N6-(lipoyl)lysine + NADH + H+ (R07618, EC 1.8.1.4). Catalysed by dihydrolipoyl dehydrogenase: OP10G_0848.
Acetyl-CoA => Malonyl-CoA. ATP + Acetyl-CoA + HCO3- <=> ADP + Orthophosphate + Malonyl-CoA (R00742, EC 6.4.1.2). Catalysed by acetyl-CoA carboxylase, biotin carboxylase subunit: OP10G_3454; acetyl-CoA carboxylase carboxyl transferase subunit alpha: OP10G_4740; acetyl-CoA carboxylase carboxyl transferase subunit beta: OP10G_4739; acetyl-CoA carboxylase biotin carboxyl carrier protein: OP10G_3452, OP10G_4815.
Succinate <=> Succinyl-CoA. ATP + Succinate + CoA <=> ADP + Orthophosphate + Succinyl-CoA (R00405, EC 6.2.1.5). Catalysed by succinyl-CoA synthetase alpha subunit: OP10G_4068; succinyl-CoA synthetase beta subunit: OP10G_3376.
2-Hydroxybutanoic acid <=> 2-Oxobutanoate. 2-Hydroxybutanoic acid + NAD+ <=> 2-Oxobutanoate + NADH + H+ (R01000, EC 1.1.1.27). Catalysed by L-lactate dehydrogenase: OP10G_2216.

Compounds on the reference map, across all species
Acetyl-CoA; Succinate; Thiamin diphosphate; Malonyl-CoA; Succinyl-CoA; beta-Alanine; Propanoyl-CoA; 2-Oxobutanoate; Glycerone phosphate; Propanoate; (S)-Lactate; 3-Oxopropanoate; (S)-Lactaldehyde; Propanal; Acrylic acid; Methylglyoxal; Propane-1,2-diol; (S)-Methylmalonyl-CoA; Propynoate; Lactoyl-CoA; Propenoyl-CoA; 3-Hydroxypropanoate; (R)-Methylmalonyl-CoA; Methylmalonate; 2-Methylcitrate; beta-Alanyl-CoA; Propanoyl phosphate; (Z)-But-2-ene-1,2,3-tricarboxylate; (2S,3R)-3-Hydroxybutane-1,2,3-tricarboxylate; Hydroxyacetone; 3-Hydroxypropionyl-CoA; Propane-1-ol; Propionyladenylate; 2-Hydroxybutanoic acid; 3-Oxopropionyl-CoA; (S)-Methylmalonate semialdehyde; Enzyme N6-(lipoyl)lysine; Enzyme N6-(dihydrolipoyl)lysine; 2-(alpha-Hydroxypropyl)thiamine diphosphate; Enzyme N6-(S-propyldihydrolipoyl)lysine; 2-Methyl-trans-aconitate

Name of this pathway: Propanoate metabolism - Fimbriimonas ginsengisoli
KEGG pathway fgi00640
Class: Metabolism > Carbohydrate metabolism

Related pathways
Glycolysis / Gluconeogenesis; Citrate cycle (TCA cycle); Glycine, serine and threonine metabolism; Cysteine and methionine metabolism; Valine, leucine and isoleucine degradation; beta-Alanine metabolism; Pyruvate metabolism; C5-Branched dibasic acid metabolism; Pantothenate and CoA biosynthesis
